# Carbon fixation pathways in prokaryotes - Leptotrichia trevisanii
KEGG pathway lte00720
Organism: Leptotrichia trevisanii (Prokaryotes > Bacteria > Fusobacteriota > Leptotrichia)
Projected from a reference pathway through KEGG orthologs, so not all of it need apply to this organism.
Only part of this genome's gene assignments is listed here.
Class: Metabolism > Energy metabolism

## Phosphate acetyltransferase-acetate kinase pathway, acetyl-CoA => acetate (module M00579, complete in this genome)
(1) Acetyl-CoA <=> Acetyl phosphate. Acetyl-CoA + Orthophosphate <=> CoA + Acetyl phosphate (R00230, EC 2.3.1.8). Catalysed by phosphate acetyltransferase: JMUB4039_2221.
(2) Acetyl phosphate <=> Acetate. ATP + Acetate <=> ADP + Acetyl phosphate (R00315, EC 2.7.2.1). Catalysed by acetate kinase: JMUB4039_2220.

## Further reactions
* Acetyl-CoA => Malonyl-CoA. ATP + Acetyl-CoA + HCO3- <=> ADP + Orthophosphate + Malonyl-CoA (R00742, EC 6.4.1.2). Catalysed by acetyl-CoA carboxylase, biotin carboxylase subunit: JMUB4039_0438, JMUB4039_2052; acetyl-CoA carboxylase carboxyl transferase subunit alpha: JMUB4039_1931; acetyl-CoA carboxylase carboxyl transferase subunit beta: JMUB4039_1932; acetyl-CoA carboxylase biotin carboxyl carrier protein: JMUB4039_0614.
* Acetyl-CoA => Pyruvate. 2 Reduced ferredoxin + Acetyl-CoA + CO2 + 2 H+ <=> 2 Oxidized ferredoxin + Pyruvate + CoA (R01196, EC 1.2.7.1). Catalysed by pyruvate-ferredoxin/flavodoxin oxidoreductase: JMUB4039_0339.
* Acetyl-CoA => Pyruvate. Pyruvate + CoA + Oxidized flavodoxin <=> Acetyl-CoA + CO2 + Reduced flavodoxin (R10866, EC 1.2.8.1). Catalysed by pyruvate-ferredoxin/flavodoxin oxidoreductase: JMUB4039_0339.
* Phosphoenolpyruvate => Oxaloacetate. Orthophosphate + Oxaloacetate <=> H2O + Phosphoenolpyruvate + CO2 (R00345, EC 4.1.1.31). Catalysed by phosphoenolpyruvate carboxylase: JMUB4039_0386.
* Isocitrate => cis-Aconitate. Isocitrate <=> cis-Aconitate + H2O (R01900, EC 4.2.1.3). Catalysed by aconitate hydratase A / 2-methylisocitrate dehydratase: JMUB4039_1562.
* cis-Aconitate => Citrate. Citrate <=> cis-Aconitate + H2O (R01325, EC 4.2.1.3). Catalysed by aconitate hydratase A / 2-methylisocitrate dehydratase: JMUB4039_1562.
* Formate + Tetrahydrofolate => 10-Formyltetrahydrofolate. Tetrahydrofolate + Formate + ATP <=> ADP + Orthophosphate + 10-Formyltetrahydrofolate (R00943, EC 6.3.4.3). Catalysed by formate--tetrahydrofolate ligase: JMUB4039_0602.
* 10-Formyltetrahydrofolate => 5,10-Methenyltetrahydrofolate. 5,10-Methenyltetrahydrofolate + H2O <=> 10-Formyltetrahydrofolate + H+ (R01655, EC 3.5.4.9). Catalysed by methylenetetrahydrofolate dehydrogenase (NADP+) / methenyltetrahydrofolate cyclohydrolase: JMUB4039_2158.
* 5,10-Methenyltetrahydrofolate => 5,10-Methylenetetrahydrofolate. 5,10-Methylenetetrahydrofolate + NADP+ <=> 5,10-Methenyltetrahydrofolate + NADPH (R01220, EC 1.5.1.5). Catalysed by methylenetetrahydrofolate dehydrogenase (NADP+) / methenyltetrahydrofolate cyclohydrolase: JMUB4039_2158.
* 5,10-Methylenetetrahydrofolate => 5-Methyltetrahydrofolate. 5-Methyltetrahydrofolate + NAD+ <=> 5,10-Methylenetetrahydrofolate + NADH + H+ (R07168, EC 1.5.1.54). Catalysed by methylenetetrahydrofolate reductase (NADH): JMUB4039_0505.

## Modules complete in this genome
* Phosphate acetyltransferase-acetate kinase pathway, acetyl-CoA => acetate (M00579)
